MapMan bin: Coenzyme metabolism > chlorophyll metabolism > chlorophyll biosynthesis > de novo phytyl-diphosphate biosynthesis
Species: Oropetium thomaeum
Database: MapMan bin assignment (PLAZA 5.0)
Identifier: 7.13.1.8
Parent bin: Coenzyme metabolism > chlorophyll metabolism > chlorophyll biosynthesis
Child terms with annotated genes: Coenzyme metabolism > chlorophyll metabolism > chlorophyll biosynthesis > de novo phytyl-diphosphate biosynthesis > geranylgeranyl reductase (CHLP) (2)

Coenzyme metabolism > chlorophyll metabolism > chlorophyll biosynthesis > de novo phytyl-diphosphate biosynthesis > geranylgeranyl reductase (CHLP) (2):
Ot_Chr1_g04189, Ot_Chr3_g09682
